Carbapenem biosynthesis - Caulobacter vibrioides NA1000
KEGG pathway ccs00332
Organism: Caulobacter vibrioides NA1000 (Prokaryotes > Bacteria > Alphaproteobacteria > Caulobacter)
The steps and any description are KEGG's general ones. This genome's genes are matched to them by orthology.
Class: Metabolism > Biosynthesis of other secondary metabolites

Carbapenems are broad-spectrum beta-lactam antibiotics, which are often considered as the antibiotics of last resort. A naturally occurring carbapenem, thienamycin, was first discovered in Streptomyces cattleya. This diagram shows how a simple carbapenem, carbapenem-3-carboxylate, is synthesized from malonyl-CoA and pyrroline-5-carboxylate. For structurally complex carbapenems, such as thienamycin, olivanic acid, epi-thienamycin and carbapenems of the OA-6129 group, uncertainty remains about the mechanism and timing for the inversion of the C-5 carbapenam bridgehead, the desaturation of the C-2/C-3 bond and the attachment of the C-2 and C-6 side chains.

Reactions:
L-Glutamate => L-Glutamyl 5-phosphate. ATP + L-Glutamate <=> ADP + L-Glutamyl 5-phosphate (R00239, EC 2.7.2.11). Catalysed by glutamate 5-kinase: CCNA_00316.
L-Glutamyl 5-phosphate => L-Glutamate 5-semialdehyde. L-Glutamate 5-semialdehyde + Orthophosphate + NADP+ <=> L-Glutamyl 5-phosphate + NADPH + H+ (R03313, EC 1.2.1.41). Catalysed by glutamate-5-semialdehyde dehydrogenase: CCNA_03543.
